Pathway: Cobalamin transport and metabolism - Nitrospira moscoviensis
KEGG pathway nmv04980
Organism: Nitrospira moscoviensis (Prokaryotes > Bacteria > Nitrospirota > Nitrospira)
Derived from the reference map by orthology, which does not show that the pathway is active here.
Class: Organismal Systems > Digestive system

Interactions and regulation (reference wiring, genes placed by orthology):
Key: -> activation, -| inhibition, => induced expression, =| repressed expression, --- binding, -+- dissociation, ..> indirect effect, -/- lost interaction, ... state change.
yvqK -> Cob(II)alamin (binding/association)
Cobamide coenzyme --- argK

Genes:
yvqK (NITMOv2_1835): Cob(I)yrinic acid a,c-diamide adenosyltransferase [K00798; EC 2.5.1.17]
argK (NITMOv2_0049): LAO/AO transport system ATPase [K07588; EC 3.6.5.-]
metH (NITMOv2_2366): homocysteine-N5-methyltetrahydrofolate transmethylase, B12-dependent [K00548; EC 2.1.1.13]
